Pyridoxal 5'-phosphate salvage in Spirosoma foliorum

Class: Cofactor metabolism. Proteins placed by automatic annotation (unreviewed entries).

Sub-pathway: pyridoxal 5'-phosphate from pyridoxine 5'-phosphate
Step 1 of 1: pyridoxal 5'-phosphate synthase (EC 1.4.3.5). Genes: pdxH (H3H32_05905, A0A7G5H033)
  pyridoxine 5'-phosphate + O2 = pyridoxal 5'-phosphate + H2O2 [RHEA:15149]
  pyridoxamine 5'-phosphate + O2 + H2O = pyridoxal 5'-phosphate + H2O2 + NH4(+) [RHEA:15817]
